A KEGG organism pathway
Organism: Enterobacter pasteurii (Prokaryotes > Bacteria > Enterobacteria > Enterobacter)
The steps and any description are KEGG's general ones. This genome's genes are matched to them by orthology.

[Reactions]
* Malonyl-CoA + Acyl-carrier protein => Malonyl-[acyl-carrier protein]. Malonyl-CoA + Acyl-carrier protein <=> CoA + Malonyl-[acyl-carrier protein] (R01626, EC 2.3.1.39). Catalysed by [acyl-carrier-protein] S-malonyltransferase: fabD (HWQ17_04210), HWQ17_08160.
* Apo-[acyl-carrier protein] => Acyl-carrier protein. CoA + Apo-[acyl-carrier protein] <=> Adenosine 3',5'-bisphosphate + Acyl-carrier protein (R01625, EC 2.7.8.7). Catalysed by holo-[acyl-carrier protein] synthase: acpS (HWQ17_08225), HWQ17_19285; enterobactin synthetase component D / holo-[acyl-carrier protein] synthase: entD (HWQ17_06855).

[Other genes on the map]
* HWQ17_00230: acyl carrier protein [K02078]
* acpP (HWQ17_04200): acyl carrier protein [K02078]
* HWQ17_08210: acyl carrier protein [K02078]
* HWQ17_11150: acyl carrier protein [K02078]
* HWQ17_14685: acyl carrier protein [K02078]
* HWQ17_14690: acyl carrier protein [K02078]

This pathway is Mycolic acid biosynthesis - Enterobacter pasteurii.
KEGG pathway ept00074
Class: Metabolism > Lipid metabolism
